L-phenylalanine degradation in Modicisalibacter muralis

Class: Amino-acid degradation. Proteins placed by automatic annotation (unreviewed entries).

Sub-pathway: acetoacetate and fumarate from L-phenylalanine
Step 1 of 6: phenylalanine 4-monooxygenase (EC 1.14.16.1). Genes: SAMN05661010_02617 (A0A1G9N2F2)
  (6R)-L-erythro-5,6,7,8-tetrahydrobiopterin + L-phenylalanine + O2 = (4aS,6R)-4a-hydroxy-L-erythro-5,6,7,8-tetrahydrobiopterin + L-tyrosine [RHEA:20273]
